Ligand: HRG
Organism: Sus scrofa

Receptors in cell-cell communication lists:
FCGR1A: listed by ConnectomeDB2025; inferred from the human pair; PMID 10421785
SDC2: listed by ConnectomeDB2025; inferred from the human pair; PMID 7524669